A KEGG organism pathway
Organism: Fusobacterium vincentii 3_1_36A2 (Prokaryotes > Bacteria > Fusobacteriota > Fusobacterium)
Projected from a reference pathway through KEGG orthologs, so not all of it need apply to this organism.

## Reactions
* L-Tyrosine <=> 3-(4-Hydroxyphenyl)pyruvate. L-Tyrosine + 2-Oxoglutarate <=> 3-(4-Hydroxyphenyl)pyruvate + L-Glutamate (R00734, EC 2.6.1.1, 2.6.1.57). Catalysed by aspartate aminotransferase: HMPREF0946_00599; aromatic-amino-acid transaminase: HMPREF0946_00904.

Name of this pathway: Novobiocin biosynthesis - Fusobacterium vincentii 3_1_36A2
KEGG pathway fnc00401
Class: Metabolism > Biosynthesis of other secondary metabolites
